Organism: Desulfofarcimen acetoxidans DSM 771, genome GCF_000024205.1 (Clostridia); 10 of 12 orthologous groups of one pathway present.

- ModA, ABC-type molybdate transport system, periplasmic component (COG0725): DTOX_RS04715 (WP_015756583.1, 273 aa), DTOX_RS16665 (WP_015758857.1, 264 aa), DTOX_RS16680 (WP_015758860.1, 268 aa), DTOX_RS23945 (WP_015758865.1, 335 aa)
- ModB, ABC-type molybdate transport system, permease component (COG4149): DTOX_RS16670 (WP_015758858.1, 223 aa)
- MoaA, GTP 3',8-cyclase MoaA (COG2896; EC 4.1.99.22): DTOX_RS14330 (WP_015758405.1, 325 aa)
  GTP + AH2 + S-adenosyl-L-methionine = (8S)-3',8-cyclo-7,8-dihydroguanosine 5'-triphosphate + 5'-deoxyadenosine + L-methionine + A + H(+)
- MoaC, Molybdenum cofactor biosynthesis enzyme MoaC (COG0315; EC 4.6.1.17): DTOX_RS14325 (WP_015758404.1, 166 aa)
  (8S)-3',8-cyclo-7,8-dihydroguanosine 5'-triphosphate = cyclic pyranopterin phosphate + diphosphate
- MoaE, Molybdopterin synthase catalytic subunit MoaE (COG0314; EC 2.8.1.12): DTOX_RS15205 (WP_015758575.1, 136 aa)
  2 [molybdopterin-synthase sulfur-carrier protein]-C-terminal-Gly-aminoethanethioate + cyclic pyranopterin phosphate + H2O = molybdopterin + 2 [molybdopterin-synthase sulfur-carrier protein]-C-terminal Gly-Gly + 2 H(+)
- MobA, Molybdopterin-guanine dinucleotide biosynthesis protein A (COG0746; EC 2.7.7.77): DTOX_RS16965 (WP_015758911.1, 201 aa)
  Mo-molybdopterin + GTP + H(+) = Mo-molybdopterin guanine dinucleotide + diphosphate
- MobB, Molybdopterin-guanine dinucleotide biosynthesis adapter protein (COG1763): DTOX_RS16950 (WP_015758908.1, 165 aa)
- ThiF, Molybdopterin biosynthesis adenylyltransferase (COG0476; EC 2.7.7.80): DTOX_RS08230 (WP_015757250.1, 207 aa)
  [molybdopterin-synthase sulfur-carrier protein]-C-terminal Gly-Gly + ATP + H(+) = [molybdopterin-synthase sulfur-carrier protein]-C-terminal Gly-Gly-AMP + diphosphate
- MoeA, Molybdopterin Mo-transferase (COG0303; EC 2.10.1.1): DTOX_RS16650 (WP_015758854.1, 340 aa), DTOX_RS16955 (WP_015758909.1, 341 aa), DTOX_RS16960 (WP_015758910.1, 410 aa)
  adenylyl-molybdopterin + molybdate = Mo-molybdopterin + AMP + H(+)
- MoaB, Molybdopterin adenylyltransferase MoaB/MogA (COG0521; EC 2.7.7.75): DTOX_RS14320 (WP_015758403.1, 163 aa)
  molybdopterin + ATP + H(+) = adenylyl-molybdopterin + diphosphate
Not found in this genome: ModC (COG4148), MoaD (COG1977)

Pathway or system: Molybdopterin biosynthesis.
